Upstream protein: Eif1-ps8
Organism: Rattus norvegicus (translated from human by orthology)
Modification: phosphorylation
Evidence: text mining, prediction, high-throughput screens or automatic expansion of pathway diagrams; not curated as such by hand; the effect may be indirect

Proteins and sites reported downstream:
- Mtor: Ser2448 [Sparser; PMID 23273915]